One subsystem of EMBL GEMs Flavobacterium antarcticum DSM 19726, a genome-scale metabolic model of Flavobacterium antarcticum DSM 19726: 31 reactions and 10 genes.
The model file names no subsystems; reactions are grouped by the subsystem or pathway that their identifiers have in BiGG, VMH, KEGG or MetaCyc, so a group may be only a fragment of its pathway.

1. Acetaldehyde reversible transport
   Acetaldehyde [extracellular space] <=> Acetaldehyde [cytosol]
   Genes: none (spontaneous)

2. L arganine reversible transport via proton symport
   L-Arginine [extracellular space] + H+ [extracellular space] => L-Arginine [cytosol] + H+ [cytosol]

3. Benzoate transport (diffusion)
   Benzoate [extracellular space] <=> Benzoate [cytosol]
   Genes: none (spontaneous)

4. CO2 transporter via diffusion
   CO2 [extracellular space] <=> CO2 [cytosol]
   Genes: none (spontaneous)

5. Deoxyadenosine transport in via proton symport
   Deoxyadenosine [extracellular space] + H+ [extracellular space] => Deoxyadenosine [cytosol] + H+ [cytosol]
   Genes: WP_022827903.1

6. Deoxycytidine transport in via proton symport
   Deoxycytidine [extracellular space] + H+ [extracellular space] => Deoxycytidine [cytosol] + H+ [cytosol]
   Genes: WP_022827903.1

7. Deoxyguanosine transport in via proton symport
   Deoxyguanosine [extracellular space] + H+ [extracellular space] => Deoxyguanosine [cytosol] + H+ [cytosol]
   Genes: WP_022827903.1

8. Deoxyinosine transport in via proton symport
   Deoxyinosine [extracellular space] + H+ [extracellular space] => Deoxyinosine [cytosol] + H+ [cytosol]
   Genes: WP_022827903.1

9. Deoxyuridine transport in via proton symport
   Deoxyuridine [extracellular space] + H+ [extracellular space] => Deoxyuridine [cytosol] + H+ [cytosol]
   Genes: WP_022827903.1

10. Ethanolamine transport via diffusion  extracellular
   Ethanolamine [extracellular space] <=> Ethanolamine [cytosol]

11. L-fucose transport via proton symport
   L-Fucose [extracellular space] + H+ [extracellular space] <=> L-Fucose [cytosol] + H+ [cytosol]
   Genes: WP_022828630.1

12. D-glucose transport in via proton symport
   D-Glucose [extracellular space] + H+ [extracellular space] => D-Glucose [cytosol] + H+ [cytosol]
   Genes: WP_022828630.1

13. Glyceraldehyde facilitated diffusion
   D-Glyceraldehyde [extracellular space] <=> D-Glyceraldehyde [cytosol]

14. Guanosine transport in via proton symport
   Guanosine [extracellular space] + H+ [extracellular space] => Guanosine [cytosol] + H+ [cytosol]
   Genes: WP_022827903.1

15. Glutathione transport
   Reduced glutathione [extracellular space] => Reduced glutathione [cytosol]

16. H2O transport via diffusion
   H2O [extracellular space] <=> H2O [cytosol]
   Genes: none (spontaneous)

17. H2St
   Hydrogen sulfide [extracellular space] <=> Hydrogen sulfide [cytosol]
   Genes: none (spontaneous)

18. L-idonate transport via proton symport, reversible, EC 3.6.3
   H+ [extracellular space] + L-Idonate [extracellular space] <=> H+ [cytosol] + L-Idonate [cytosol]

19. Potassium reversible transport  via proton symport
   H+ [extracellular space] + Potassium [extracellular space] => H+ [cytosol] + Potassium [cytosol]
   Genes: WP_022827697.1 or WP_022827888.1

20. Maltotetraose transport via ABC system, EC 3.6.3
   ATP [cytosol] + H2O [cytosol] + Maltotetraose [extracellular space] => ADP [cytosol] + H+ [cytosol] + Maltotetraose [cytosol] + Phosphate [cytosol]

21. Sodium proton antiporter  HNA is 11
   Sodium [cytosol] + H+ [extracellular space] => H+ [cytosol] + Sodium [extracellular space]
   Genes: WP_022827160.1 or WP_022827198.1

22. Ammonia reversible transport
   Ammonium [extracellular space] <=> Ammonium [cytosol]
   Genes: none (spontaneous)

23. O2 transport  diffusion
   O2 [extracellular space] <=> O2 [cytosol]
   Genes: none (spontaneous)

24. Phosphate reversible transport via symport
   H+ [extracellular space] + Phosphate [extracellular space] <=> H+ [cytosol] + Phosphate [cytosol]
   Genes: WP_022827101.1 or WP_022827284.1

25. Na+/Proline-L symporter
   Sodium [extracellular space] + L-Proline [extracellular space] => Sodium [cytosol] + L-Proline [cytosol]
   Genes: WP_022827421.1

26. Pyridoxine transport via diffusion
   Pyridoxine [extracellular space] <=> Pyridoxine [cytosol]

27. SO4t4 2
   2 Sodium [extracellular space] + Sulfate [extracellular space] => 2 Sodium [cytosol] + Sulfate [cytosol]
   Genes: WP_022828921.1

28. Urea transport via facilitate diffusion
   Urea [extracellular space] <=> Urea [cytosol]

29. Uridine transport in via proton symport
   H+ [extracellular space] + Uridine [extracellular space] => H+ [cytosol] + Uridine [cytosol]
   Genes: WP_022827903.1

30. Xanthine reversible transport
   Xanthine [extracellular space] <=> Xanthine [cytosol]

31. Xanthosine transport in via proton symport
   H+ [extracellular space] + Xanthosine [extracellular space] <=> H+ [cytosol] + Xanthosine [cytosol]
   Genes: WP_022827903.1

Subsystem: Transport, extracellular